A KEGG organism pathway
Organism: Tepidiforma bonchosmolovskayae (Prokaryotes > Bacteria > Chloroflexota > Tepidiforma)
Projected from a reference pathway through KEGG orthologs, so not all of it need apply to this organism.

Reactions
  (5S,6S)-6-Amino-5-hydroxycyclohexa-1,3-diene-1-carboxylate <=> (1R,6S)-6-Amino-5-oxocyclohex-2-ene-1-carboxylate (R09707, EC 5.3.3.17). Catalysed by trans-2,3-dihydro-3-hydroxyanthranilate isomerase: Tbon_01020.
  Chorismate => Anthranilate. Chorismate + L-Glutamine <=> Anthranilate + Pyruvate + L-Glutamate (R00986, EC 4.1.3.27). Catalysed by anthranilate synthase component I: trpE (Tbon_02850); anthranilate synthase component II: Tbon_02825.

This pathway is Phenazine biosynthesis - Tepidiforma bonchosmolovskayae.
KEGG pathway tbh00405
Class: Metabolism > Biosynthesis of other secondary metabolites
